# Fatty acid degradation - Croceimicrobium hydrocarbonivorans
KEGG pathway chyd00071
Organism: Croceimicrobium hydrocarbonivorans (Prokaryotes > Bacteria > Bacteroidota > Croceimicrobium)
Projected from a reference pathway through KEGG orthologs, so not all of it need apply to this organism.
Class: Metabolism > Lipid metabolism

Reactions
- (S)-3-Hydroxyhexadecanoyl-CoA <=> 3-Oxopalmitoyl-CoA. (S)-3-Hydroxyhexadecanoyl-CoA + NAD+ <=> 3-Oxopalmitoyl-CoA + NADH + H+ (R04737, EC 1.1.1.35). Catalysed by 3-hydroxyacyl-CoA dehydrogenase: H4K34_12805.
- 3-Oxopalmitoyl-CoA <=> Tetradecanoyl-CoA + Acetyl-CoA. Tetradecanoyl-CoA + Acetyl-CoA <=> CoA + 3-Oxopalmitoyl-CoA (R03991, EC 2.3.1.16). Catalysed by acetyl-CoA acyltransferase: H4K34_12815.
- (S)-3-Hydroxytetradecanoyl-CoA <=> 3-Oxotetradecanoyl-CoA. (S)-3-Hydroxytetradecanoyl-CoA + NAD+ <=> 3-Oxotetradecanoyl-CoA + NADH (R04739, EC 1.1.1.35). Catalysed by 3-hydroxyacyl-CoA dehydrogenase: H4K34_12805.
- 3-Oxotetradecanoyl-CoA <=> Lauroyl-CoA + Acetyl-CoA. Lauroyl-CoA + Acetyl-CoA <=> CoA + 3-Oxotetradecanoyl-CoA (R03858, EC 2.3.1.16). Catalysed by acetyl-CoA acyltransferase: H4K34_12815.
- (S)-3-Hydroxydodecanoyl-CoA <=> 3-Oxododecanoyl-CoA. (S)-3-Hydroxydodecanoyl-CoA + NAD+ <=> 3-Oxododecanoyl-CoA + NADH + H+ (R04741, EC 1.1.1.35). Catalysed by 3-hydroxyacyl-CoA dehydrogenase: H4K34_12805.
- 3-Oxododecanoyl-CoA <=> Decanoyl-CoA + Acetyl-CoA. Decanoyl-CoA + Acetyl-CoA <=> CoA + 3-Oxododecanoyl-CoA (R04742, EC 2.3.1.16). Catalysed by acetyl-CoA acyltransferase: H4K34_12815.
- (S)-Hydroxydecanoyl-CoA <=> 3-Oxodecanoyl-CoA. (S)-Hydroxydecanoyl-CoA + NAD+ <=> 3-Oxodecanoyl-CoA + NADH + H+ (R04743, EC 1.1.1.35). Catalysed by 3-hydroxyacyl-CoA dehydrogenase: H4K34_12805.
- 3-Oxodecanoyl-CoA <=> Octanoyl-CoA + Acetyl-CoA. Octanoyl-CoA + Acetyl-CoA <=> CoA + 3-Oxodecanoyl-CoA (R03778, EC 2.3.1.16). Catalysed by acetyl-CoA acyltransferase: H4K34_12815.
- (S)-3-Hydroxyoctanoyl-CoA <=> 3-Oxooctanoyl-CoA. (S)-3-Hydroxyoctanoyl-CoA + NAD+ <=> 3-Oxooctanoyl-CoA + NADH + H+ (R04745, EC 1.1.1.35). Catalysed by 3-hydroxyacyl-CoA dehydrogenase: H4K34_12805.
- 3-Oxooctanoyl-CoA <=> Hexanoyl-CoA + Acetyl-CoA. Hexanoyl-CoA + Acetyl-CoA <=> CoA + 3-Oxooctanoyl-CoA (R04747, EC 2.3.1.16). Catalysed by acetyl-CoA acyltransferase: H4K34_12815.
- (S)-Hydroxyhexanoyl-CoA <=> 3-Oxohexanoyl-CoA. (S)-Hydroxyhexanoyl-CoA + NAD+ <=> 3-Oxohexanoyl-CoA + NADH + H+ (R04748, EC 1.1.1.35). Catalysed by 3-hydroxyacyl-CoA dehydrogenase: H4K34_12805.
- 3-Oxohexanoyl-CoA <=> Butanoyl-CoA + Acetyl-CoA. Acetyl-CoA + Butanoyl-CoA <=> CoA + 3-Oxohexanoyl-CoA (R01177, EC 2.3.1.16, 2.3.1.9). Catalysed by acetyl-CoA C-acetyltransferase: H4K34_01330; acetyl-CoA acyltransferase: H4K34_12815.
- (S)-3-Hydroxybutanoyl-CoA <=> Acetoacetyl-CoA. (S)-3-Hydroxybutanoyl-CoA + NAD+ <=> Acetoacetyl-CoA + NADH + H+ (R01975, EC 1.1.1.35). Catalysed by 3-hydroxyacyl-CoA dehydrogenase: H4K34_12805.
- Acetoacetyl-CoA <=> Acetyl-CoA. 2 Acetyl-CoA <=> CoA + Acetoacetyl-CoA (R00238, EC 2.3.1.16, 2.3.1.9). Catalysed by acetyl-CoA C-acetyltransferase: H4K34_01330; acetyl-CoA acyltransferase: H4K34_12815.
- Hexadecanoic acid <=> Palmitoyl-CoA. ATP + Hexadecanoic acid + CoA <=> AMP + Palmitoyl-CoA + Diphosphate (R01280, EC 6.2.1.3). Catalysed by long-chain-fatty-acid---CoA ligase: H4K34_12320.
- Glutaryl-CoA => Crotonoyl-CoA. Glutaryl-CoA + FAD <=> FADH2 + Crotonoyl-CoA + CO2 (R02487, EC 1.3.8.6). Catalysed by glutaryl-CoA dehydrogenase: H4K34_10405.
- Aldehyde <=> Fatty acid. Aldehyde + NAD+ + H2O <=> Fatty acid + NADH + H+ (R00631, EC 1.2.1.3). Catalysed by aldehyde dehydrogenase (NAD+): H4K34_06805.
- Fatty acid => omega-Hydroxy fatty acid. Fatty acid + Oxygen + 2 Reduced rubredoxin + 2 H+ <=> omega-Hydroxy fatty acid + 2 Oxidized rubredoxin + H2O (R01347, EC 1.14.15.3). Catalysed by alkane 1-monooxygenase: H4K34_17330.
- Reduced rubredoxin + Alkane => Primary alcohol + Oxidized rubredoxin. Alkane + 2 Reduced rubredoxin + Oxygen + 2 H+ <=> 2 Oxidized rubredoxin + Primary alcohol + H2O (R02281, EC 1.14.15.3). Catalysed by alkane 1-monooxygenase: H4K34_17330.

Modules complete in this genome
- beta-Oxidation, acyl-CoA synthesis (M00086)
